A KEGG organism pathway
Organism: Acidithiobacillus ferrivorans (Prokaryotes > Bacteria > other Pseudomonadota > Acidithiobacillus)
The steps and any description are KEGG's general ones. This genome's genes are matched to them by orthology.

Reaction sequence 1
(1) L-Aspartate => 4-Phospho-L-aspartate. ATP + L-Aspartate <=> ADP + 4-Phospho-L-aspartate (R00480, EC 2.7.2.4). Catalysed by aspartate kinase: Acife_2635.
(2) 4-Phospho-L-aspartate => L-Aspartate 4-semialdehyde. L-Aspartate 4-semialdehyde + Orthophosphate + NADP+ <=> 4-Phospho-L-aspartate + NADPH + H+ (R02291, EC 1.2.1.11). Catalysed by aspartate-semialdehyde dehydrogenase: Acife_2202.
(3) L-Aspartate 4-semialdehyde => (2S,4S)-4-Hydroxy-2,3,4,5-tetrahydrodipicolinate. L-Aspartate 4-semialdehyde + Pyruvate <=> (2S,4S)-4-Hydroxy-2,3,4,5-tetrahydrodipicolinate + H2O (R10147, EC 4.3.3.7). Catalysed by 4-hydroxy-tetrahydrodipicolinate synthase: Acife_2410.
(4) (2S,4S)-4-Hydroxy-2,3,4,5-tetrahydrodipicolinate => 2,3,4,5-Tetrahydrodipicolinate. 2,3,4,5-Tetrahydrodipicolinate + NAD+ + H2O <=> (2S,4S)-4-Hydroxy-2,3,4,5-tetrahydrodipicolinate + NADH + H+ (R04198, EC 1.17.1.8). Catalysed by 4-hydroxy-tetrahydrodipicolinate reductase: Acife_0594. Alternatively: 2,3,4,5-Tetrahydrodipicolinate + NADP+ + H2O <=> (2S,4S)-4-Hydroxy-2,3,4,5-tetrahydrodipicolinate + NADPH + H+ (R04199, EC 1.17.1.8). Catalysed by 4-hydroxy-tetrahydrodipicolinate reductase: Acife_0594.
(5) 2,3,4,5-Tetrahydrodipicolinate => N-Succinyl-2-L-amino-6-oxoheptanedioate. Succinyl-CoA + 2,3,4,5-Tetrahydrodipicolinate + H2O <=> CoA + N-Succinyl-2-L-amino-6-oxoheptanedioate (R04365, EC 2.3.1.117). Catalysed by 2,3,4,5-tetrahydropyridine-2,6-dicarboxylate N-succinyltransferase: Acife_2005.
(6) N-Succinyl-2-L-amino-6-oxoheptanedioate <=> N-Succinyl-LL-2,6-diaminoheptanedioate. N-Succinyl-LL-2,6-diaminoheptanedioate + 2-Oxoglutarate <=> N-Succinyl-2-L-amino-6-oxoheptanedioate + L-Glutamate (R04475, EC 2.6.1.17). Catalysed by acetylornithine/N-succinyldiaminopimelate aminotransferase: Acife_2636; N-succinyldiaminopimelate aminotransferase: Acife_2004.
(7) N-Succinyl-LL-2,6-diaminoheptanedioate => LL-2,6-Diaminoheptanedioate. N-Succinyl-LL-2,6-diaminoheptanedioate + H2O <=> Succinate + LL-2,6-Diaminoheptanedioate (R02734, EC 3.5.1.18). Catalysed by succinyl-diaminopimelate desuccinylase: Acife_2006.
(8) LL-2,6-Diaminoheptanedioate <=> meso-2,6-Diaminoheptanedioate (R02735, EC 5.1.1.7). Catalysed by diaminopimelate epimerase: Acife_0566.
(9) meso-2,6-Diaminoheptanedioate => L-Lysine. meso-2,6-Diaminoheptanedioate <=> L-Lysine + CO2 (R00451, EC 4.1.1.20). Catalysed by diaminopimelate decarboxylase: Acife_0222.

Further reactions
  meso-2,6-Diaminoheptanedioate => UDP-N-acetylmuramoyl-L-alanyl-gamma-D-glutamyl-meso-2,6-diaminopimelate. ATP + UDP-N-acetylmuramoyl-L-alanyl-D-glutamate + meso-2,6-Diaminoheptanedioate <=> ADP + Orthophosphate + UDP-N-acetylmuramoyl-L-alanyl-gamma-D-glutamyl-meso-2,6-diaminopimelate (R02788, EC 6.3.2.13). Catalysed by UDP-N-acetylmuramoyl-L-alanyl-D-glutamate--2,6-diaminopimelate ligase: Acife_2814.
  UDP-N-acetylmuramoyl-L-alanyl-gamma-D-glutamyl-meso-2,6-diaminopimelate => UDP-N-acetylmuramoyl-L-alanyl-D-glutamyl-6-carboxy-L-lysyl-D-alanyl-D-alanine. ATP + UDP-N-acetylmuramoyl-L-alanyl-gamma-D-glutamyl-meso-2,6-diaminopimelate + D-Alanyl-D-alanine <=> ADP + Orthophosphate + UDP-N-acetylmuramoyl-L-alanyl-D-glutamyl-6-carboxy-L-lysyl-D-alanyl-D-alanine (R04617, EC 6.3.2.10). Catalysed by UDP-N-acetylmuramoyl-tripeptide--D-alanyl-D-alanine ligase: Acife_2815.
  L-Homoserine <=> L-Aspartate 4-semialdehyde. L-Homoserine + NAD+ <=> L-Aspartate 4-semialdehyde + NADH + H+ (R01773, EC 1.1.1.3). Catalysed by homoserine dehydrogenase: Acife_0865.
  L-Homoserine <=> L-Aspartate 4-semialdehyde. L-Homoserine + NADP+ <=> L-Aspartate 4-semialdehyde + NADPH + H+ (R01775, EC 1.1.1.3). Catalysed by homoserine dehydrogenase: Acife_0865.

The pathway described above: Lysine biosynthesis - Acidithiobacillus ferrivorans
KEGG pathway afi00300
Class: Metabolism > Amino acid metabolism

Modules complete in this genome
  Lysine biosynthesis, succinyl-DAP pathway, aspartate => lysine (M00016)
